Biotin biosynthesis in Amycolatopsis saalfeldensis

Class: Cofactor biosynthesis. Proteins placed by automatic annotation (unreviewed entries).

Sub-pathway: 7,8-diaminononanoate from 8-amino-7-oxononanoate (SAM route)
Step 1 of 1: adenosylmethionine--8-amino-7-oxononanoate transaminase (EC 2.6.1.62). Genes: bioA (SAMN04489732_10611, A0A1H8WWQ9)
  (8S)-8-amino-7-oxononanoate + S-adenosyl-L-methionine = S-adenosyl-4-methylsulfanyl-2-oxobutanoate + (7R,8S)-7,8-diammoniononanoate [RHEA:16861]

Sub-pathway: biotin from 7,8-diaminononanoate
Step 1 of 2: dethiobiotin synthase (EC 6.3.3.3). Genes: bioD (SAMN04489732_10614, A0A1H8WXD2)
  (7R,8S)-7,8-diammoniononanoate + CO2 + ATP = (4R,5S)-dethiobiotin + ADP + phosphate + 3 H(+) [RHEA:15805]
Step 2 of 2: biotin synthase (EC 2.8.1.6). Genes: bioB (SAMN04489732_10615, A0A1H8WXE3)
  (4R,5S)-dethiobiotin + (sulfur carrier)-SH + 2 reduced [2Fe-2S]-[ferredoxin] + 2 S-adenosyl-L-methionine = (sulfur carrier)-H + biotin + 2 5'-deoxyadenosine + 2 L-methionine + 2 oxidized [2Fe-2S]-[ferredoxin] [RHEA:22060]
